A KEGG organism pathway
Organism: Mycolicibacter heraklionensis (Prokaryotes > Bacteria > Actinomycetota > Mycolicibacter)
The steps and any description are KEGG's general ones. This genome's genes are matched to them by orthology.

Interactions and regulation (reference wiring, genes placed by orthology):
* K3U94_01250 [nagZ] indirectly inhibits K3U94_11100 [blaI].
* beta-Lactam antibiotics inhibits K3U94_09615 [ftsI].
* beta-Lactam antibiotics activates K3U94_11095 [blaR1].
* K3U94_11095 [blaR1] inhibits K3U94_11100 [blaI].

Genes:
* K3U94_01250: glycoside hydrolase family 3 protein [K01207; EC 3.2.1.52]
* K3U94_11095: M56 family metallopeptidase [K02172]
* K3U94_11100: BlaI/MecI/CopY family transcriptional regulator [K02171]
* K3U94_09615: penicillin-binding protein 2 [K03587; EC 3.4.16.4]

The pathway described above: beta-Lactam resistance - Mycolicibacter heraklionensis
KEGG pathway mher01501
Class: Human Diseases > Drug resistance: antimicrobial
